Serac1
Organism: Rattus norvegicus (translated from human by orthology)
Identifier: A0A8I6B543

Regulation collected from pathway and interaction resources:
- A0A0G2JSI8 regulates transcription of Serac1 [HTRIdb; PMID 20610535]